Glycerol degradation via glycerol kinase pathway in Nocardia vermiculata

Class: Polyol metabolism. Proteins placed by automatic annotation (unreviewed entries).

Sub-pathway: sn-glycerol 3-phosphate from glycerol
Step 1 of 1: glycerol kinase (EC 2.7.1.30). Genes: glpK (HGA08_10120, A0A846XTY2)
  glycerol + ATP = sn-glycerol 3-phosphate + ADP + H(+) [RHEA:21644]
